# Valine, leucine and isoleucine degradation - Corynebacterium doosanense
KEGG pathway cdo00280
Organism: Corynebacterium doosanense (Prokaryotes > Bacteria > Actinomycetota > Corynebacterium)
Genes are placed on KEGG's reference pathway by orthology. The organism may not use every step.
Class: Metabolism > Amino acid metabolism

[Reactions]
  L-Leucine <=> 4-Methyl-2-oxopentanoate. L-Leucine + 2-Oxoglutarate <=> 4-Methyl-2-oxopentanoate + L-Glutamate (R01090, EC 2.6.1.42). Catalysed by branched-chain amino acid aminotransferase: CDOO_09635.
  Enzyme N6-(dihydrolipoyl)lysine => Enzyme N6-(lipoyl)lysine. Enzyme N6-(dihydrolipoyl)lysine + NAD+ <=> Enzyme N6-(lipoyl)lysine + NADH + H+ (R07618, EC 1.8.1.4). Catalysed by dihydrolipoyl dehydrogenase: CDOO_02200.
  Propanoyl-CoA => (S)-Methylmalonyl-CoA. ATP + Propanoyl-CoA + HCO3- <=> ADP + Orthophosphate + (S)-Methylmalonyl-CoA (R01859, EC 6.4.1.3). Catalysed by acetyl-CoA/propionyl-CoA/long-chain acyl-CoA carboxylase, biotin carboxylase, biotin carboxyl carrier protein: CDOO_03485, CDOO_04550; propionyl-CoA/long-chain acyl-CoA carboxylase carboxyl transferase subunit: CDOO_03525, CDOO_03530; acyl-CoA carboxylase epsilon subunit: CDOO_03520.
  2-Methylbut-2-enoyl-CoA => (2S,3S)-3-Hydroxy-2-methylbutanoyl-CoA. (2S,3S)-3-Hydroxy-2-methylbutanoyl-CoA <=> 2-Methylbut-2-enoyl-CoA + H2O (R04204, EC 4.2.1.17). Catalysed by 3-hydroxyacyl-CoA dehydrogenase / enoyl-CoA hydratase / 3-hydroxybutyryl-CoA epimerase: CDOO_04705.
  (2S,3S)-3-Hydroxy-2-methylbutanoyl-CoA <=> 2-Methylacetoacetyl-CoA. (2S,3S)-3-Hydroxy-2-methylbutanoyl-CoA + NAD+ <=> 2-Methylacetoacetyl-CoA + NADH + H+ (R04203, EC 1.1.1.35). Catalysed by 3-hydroxyacyl-CoA dehydrogenase / enoyl-CoA hydratase / 3-hydroxybutyryl-CoA epimerase: CDOO_04705.
  Acetyl-CoA <=> Acetoacetyl-CoA. 2 Acetyl-CoA <=> CoA + Acetoacetyl-CoA (R00238, EC 2.3.1.9). Catalysed by acetyl-CoA C-acetyltransferase: CDOO_04710, CDOO_09025, CDOO_10580, CDOO_12500.
  2-Methylprop-2-enoyl-CoA => (S)-3-Hydroxyisobutyryl-CoA. 2-Methylprop-2-enoyl-CoA + H2O <=> (S)-3-Hydroxyisobutyryl-CoA (R04224, EC 4.2.1.17). Catalysed by 3-hydroxyacyl-CoA dehydrogenase / enoyl-CoA hydratase / 3-hydroxybutyryl-CoA epimerase: CDOO_04705.
  3-Methylcrotonyl-CoA <=> 3-Hydroxyisovaleryl-CoA. 3-Hydroxyisovaleryl-CoA <=> 3-Methylcrotonyl-CoA + H2O (R04137, EC 4.2.1.17). Catalysed by 3-hydroxyacyl-CoA dehydrogenase / enoyl-CoA hydratase / 3-hydroxybutyryl-CoA epimerase: CDOO_04705.
  Acetoacetate <=> Acetoacetyl-CoA. Succinyl-CoA + Acetoacetate <=> Succinate + Acetoacetyl-CoA (R00410, EC 2.8.3.5). Catalysed by 3-oxoacid CoA-transferase subunit A: CDOO_10570; 3-oxoacid CoA-transferase subunit B: CDOO_10565.
  L-Valine <=> 3-Methyl-2-oxobutanoic acid. L-Valine + 2-Oxoglutarate <=> 3-Methyl-2-oxobutanoic acid + L-Glutamate (R01214, EC 2.6.1.42). Catalysed by branched-chain amino acid aminotransferase: CDOO_09635.
  L-Isoleucine <=> (S)-3-Methyl-2-oxopentanoic acid. L-Isoleucine + 2-Oxoglutarate <=> (S)-3-Methyl-2-oxopentanoic acid + L-Glutamate (R02199, EC 2.6.1.42). Catalysed by branched-chain amino acid aminotransferase: CDOO_09635.
